Organism: Solanum tuberosum
Source: MapMan bin assignment (PLAZA 5.0)

Genes assigned to this bin (1):
- LOC102595807 (V-type proton ATPase subunit d2)

MapMan bin: Solute transport > primary active transport > V-type ATPase complex > membrane V0 subcomplex > subunit d
Identifier: 24.1.1.1.3
Parent bin: Solute transport > primary active transport > V-type ATPase complex > membrane V0 subcomplex
